A KEGG organism pathway
Organism: Streptomyces qinzhouensis (Prokaryotes > Bacteria > Actinomycetota > Streptomyces)
Derived from the reference map by orthology, which does not show that the pathway is active here.

Reactions
UDP-glucose => UDP-glucuronate. UDP-glucose + H2O + 2 NAD+ <=> UDP-glucuronate + 2 NADH + 2 H+ (R00286, EC 1.1.1.22). Catalysed by UDPglucose 6-dehydrogenase: FQU76_11515, FQU76_28890.
D-Glucuronolactone <=> D-Glucarate. D-Glucuronolactone + NAD+ + 2 H2O <=> D-Glucarate + NADH + H+ (R02957, EC 1.2.1.3). Catalysed by aldehyde dehydrogenase (NAD+): FQU76_02815, FQU76_08370, FQU76_19255, FQU76_21595, FQU76_30950.
2,5-Dioxopentanoate <=> 2-Oxoglutarate. 2,5-Dioxopentanoate + NADP+ + H2O <=> 2-Oxoglutarate + NADPH + H+ (R00264, EC 1.2.1.3). Catalysed by aldehyde dehydrogenase (NAD+): FQU76_02815, FQU76_08370, FQU76_19255, FQU76_21595, FQU76_30950.

The pathway described above: Ascorbate and aldarate metabolism - Streptomyces qinzhouensis
KEGG pathway sqz00053
Class: Metabolism > Carbohydrate metabolism
